Ergosterol biosynthesis in Saccharomyces kudriavzevii IFO 1802

Class: Steroid metabolism. Proteins placed by automatic annotation (unreviewed entries).

Other members. Genes: YMR202W (SKUD_187805, J5RIV2)
